DUMP biosynthesis in Aestuariibaculum marinum

Class: Pyrimidine metabolism. Proteins placed by automatic annotation (unreviewed entries).

Sub-pathway: dUMP from dCTP (dUTP route)
Step 2 of 2: dUTP diphosphatase (EC 3.6.1.23). Genes: dut (ICJ85_05115, A0A8J6U516)
  dUTP + H2O = dUMP + diphosphate + H(+) [RHEA:10248]
